Glyoxylate and dicarboxylate metabolism in Eisenbergiella tayi ERR1022439
Subsystem of AGORA2 Eisenbergiella tayi ERR1022439, a genome-scale metabolic model of Eisenbergiella tayi ERR1022439, version 2.01. It holds 6 reactions and 8 genes.

reaction | equation | compartment | EC | gene rule | PMID
GLXO1: Glyoxylate Oxidase | glyoxylate + H2O + NAD+ -> 2 H+ + NADH + oxalate(2-) | cytosol | - | ERR1022439.contigs.RAST.CDS.3153 or ERR1022439.contigs.RAST.CDS.5784 | -
LCARS: lacaldehyde reductase (S-propane-1,2-diol forming) | H+ + (S)-lactaldehyde + NADH <-> (S)-propane-1,2-diol + NAD+ | cytosol | 1.1.1.77 | ERR1022439.contigs.RAST.CDS.3150 | -
PGLYCP: Phosphoglycolate Phosphatase | 2-phosphonatoglycolate(3-) + H2O -> glycolate + phosphate | cytosol | 3.1.3.18 | ERR1022439.contigs.RAST.CDS.2807 or ERR1022439.contigs.RAST.CDS.5564 | -
TARTD: L(+)-tartrate dehydratase | L-tartrate -> H2O + Oxaloacetate | cytosol | 4.2.1.32 | ERR1022439.contigs.RAST.CDS.103 or ERR1022439.contigs.RAST.CDS.104 | -
TRSAR: tartronate semialdehyde reductase irreversible | 2-Hydroxy-3-oxopropanoate + H+ + NADH -> D-glycerate + NAD+ | cytosol | - | ERR1022439.contigs.RAST.CDS.4276 | -
TRSARry: tartronate semialdehyde reductase, NADP | 2-Hydroxy-3-oxopropanoate + H+ + NADPH <-> D-glycerate + NADP+ | cytosol | 1.1.1.60 | ERR1022439.contigs.RAST.CDS.4276 | -

Genes: ERR1022439.contigs.RAST.CDS.3153, ERR1022439.contigs.RAST.CDS.5784, ERR1022439.contigs.RAST.CDS.3150, ERR1022439.contigs.RAST.CDS.2807, ERR1022439.contigs.RAST.CDS.5564, ERR1022439.contigs.RAST.CDS.103, ERR1022439.contigs.RAST.CDS.104, ERR1022439.contigs.RAST.CDS.4276